Organism: Rattus norvegicus (translated from human by orthology)

Regulation collected from pathway and interaction resources:
Signalling regulators without a cited paper, each activates [this gene product]: A0A0G2JXM2, A6IBW0, Cdk9, Ercc2, Gtf2h1, Gtf2h3, Nfia, Nfic, Nfix, Ssb, Ssbl1 [Wang]
Binding partners, no direction known: A0A8I6A2X2 [HINT, HPRD, Wang; PMID 10567706, 35271311]; A6I8T2 [HINT, Wang; PMID 26496610, 33558766, 35271311]; A6J085 [HINT, Wang; PMID 27193682, 30190596, 31110295, 33707221, 33767390, 33961781, 35271311, 9201987]; A6JCV0 [HINT, Wang; PMID 27193682, 30190596, 31110295, 33707221, 33767390, 35271311, 9201987]; A6JS83 [HINT, HPRD, Wang; PMID 35271311, 9201987]; Polr2c [HINT, HPRD, Wang; PMID 27193682, 30190596, 31110295, 33707221, 33767390, 35271311, 9201987]; Polr2e [HINT, HPRD, Wang; PMID 33558764, 35271311, 9201987]; Polr2f [HINT, Wang; PMID 35271311, 9201987]; Polr2g [HINT, Wang; PMID 35271311, 9201987]; Polr2l-ps1 [HINT, Wang; PMID 27193682, 30190596, 31110295, 33335104, 33558764, 33558766, 33674783, 33707221, 33767390, 34671025, 34675218, 34887565, 35271311, 36271492, 37165065]; Polr2sl1 [HINT, Wang; PMID 27193682, 30190596, 31110295, 33335104, 33558764, 33558766, 33674783, 33707221, 33767390, 34671025, 34675218, 34887565, 35271311, 36271492, 37165065]; Polr3b [HINT, Wang; PMID 33335104, 33558764, 33558766, 33674783, 34675218, 35271311, 37165065]

Target: F1LZN9
Identifier: F1LZN9